Guanine degradation in Oribacterium sinus F0268

Class: Purine metabolism. Proteins placed by automatic annotation (unreviewed entries).

Other members. Genes: guaD (HMPREF6123_1672, C2KYV3)
